Lipoprotein biosynthesis (diacylglyceryl transfer) in Chlorobium limicola

Class: Protein modification. Proteins placed by automatic annotation (unreviewed entries).

Member: phosphatidylglycerol--prolipoprotein diacylglyceryl transferase (EC 2.5.1.145). Genes: lgt (ASB62_09355, A0A101J5A4)
  L-cysteinyl-[prolipoprotein] + a 1,2-diacyl-sn-glycero-3-phospho-(1'-sn-glycerol) = an S-1,2-diacyl-sn-glyceryl-L-cysteinyl-[prolipoprotein] + sn-glycerol 1-phosphate + H(+) [RHEA:56712]
